A KEGG organism pathway
Organism: Fructilactobacillus fructivorans (Prokaryotes > Bacteria > Bacilli > Fructilactobacillus)
Derived from the reference map by orthology, which does not show that the pathway is active here.

Reactions
* 1-Acyl-sn-glycerol 3-phosphate => Phosphatidate. Phosphatidate + CoA <=> 1-Acyl-sn-glycerol 3-phosphate + Acyl-CoA (R02241, EC 2.3.1.51). Catalysed by 1-acyl-sn-glycerol-3-phosphate acyltransferase: LF543_03885.
* Glycerol => sn-Glycerol 3-phosphate. ATP + Glycerol <=> ADP + sn-Glycerol 3-phosphate (R00847, EC 2.7.1.30). Catalysed by glycerol kinase: glpK (LF543_03215), glpK (LF543_06095).
* Acyl phosphate + sn-Glycerol 3-phosphate => 1-Acyl-sn-glycerol 3-phosphate. Acyl phosphate + sn-Glycerol 3-phosphate <=> 1-Acyl-sn-glycerol 3-phosphate + Orthophosphate (R12241, EC 2.3.1.275). Catalysed by acyl phosphate:glycerol-3-phosphate acyltransferase: plsY (LF543_03395).
* 1,2-Diacyl-sn-glycerol => Phosphatidate. ATP + 1,2-Diacyl-sn-glycerol <=> ADP + Phosphatidate (R02240, EC 2.7.1.107). Catalysed by diacylglycerol kinase (ATP): LF543_02115.
* Diglucosyldiacylglycerol => Glycerophosphoglycoglycerolipid. Phosphatidylglycerol + Diglucosyldiacylglycerol <=> 1,2-Diacyl-sn-glycerol + Glycerophosphoglycoglycerolipid (R05081, EC 2.7.8.20). Catalysed by lipoteichoic acid synthase: LF543_00540, LF543_02265, LF543_06160.
* 1,2-Diacyl-sn-glycerol => 1,2-Diacyl-3-alpha-D-glucosyl-sn-glycerol. UDP-glucose + 1,2-Diacyl-sn-glycerol <=> UDP + 1,2-Diacyl-3-alpha-D-glucosyl-sn-glycerol (R10850, EC 2.4.1.337). Catalysed by 1,2-diacylglycerol 3-alpha-glucosyltransferase: LF543_02250.
* alpha-Kojibiosyldiacylglycerol => Glycerophosphoglycoglycerolipid. Phosphatidylglycerol + alpha-Kojibiosyldiacylglycerol <=> 1,2-Diacyl-sn-glycerol + Glycerophosphoglycoglycerolipid (R10849, EC 2.7.8.20). Catalysed by lipoteichoic acid synthase: LF543_00540, LF543_02265, LF543_06160.
* Glycerol <=> Glycerone. Glycerol + NAD+ <=> Glycerone + NADH + H+ (R01034, EC 1.1.1.6). Catalysed by glycerol dehydrogenase: LF543_00970.
* D-Glycerate => 2-Phospho-D-glycerate. D-Glycerate + ATP <=> 2-Phospho-D-glycerate + ADP (R08572, EC 2.7.1.165). Catalysed by glycerate 2-kinase: LF543_00350.
* Acyl-[acyl-carrier protein] => Acyl phosphate. Acyl-[acyl-carrier protein] + Orthophosphate <=> Acyl phosphate + Acyl-carrier protein (R12240, EC 2.3.1.274). Catalysed by phosphate acyltransferase: plsX (LF543_03145).

The pathway described above: Glycerolipid metabolism - Fructilactobacillus fructivorans
KEGG pathway lfv00561
Class: Metabolism > Lipid metabolism
